Menaquinone biosynthesis in Emticicia oligotrophica DSM 17448

Genome GCF_000263195.1 (Bacteroidota); 9 of 12 orthologous groups present.

- MenF, Isochorismate synthase (COG1169; EC 5.4.4.2): EMTOL_RS10135 (WP_015029189.1, 409 aa)
- MenD, 2-succinyl-5-enolpyruvyl-6-hydroxy-3-cyclohexene-1-carboxylate synthase (COG1165; EC 2.2.1.9): EMTOL_RS19275 (WP_015031002.1, 574 aa)
- MenH, 2-succinyl-6-hydroxy-2,4-cyclohexadiene-1-carboxylate synthase (COG0596; EC 4.2.99.20): EMTOL_RS00125 (WP_015027218.1, 280 aa), EMTOL_RS01650 (WP_305953154.1, 319 aa), EMTOL_RS02715 (WP_015027730.1, 238 aa), EMTOL_RS03270 (WP_015027841.1, 305 aa), EMTOL_RS03540 (WP_015027893.1, 254 aa), EMTOL_RS05555 (WP_015028294.1, 337 aa), EMTOL_RS05940 (WP_015028365.1, 257 aa), EMTOL_RS06250 (WP_015028424.1, 378 aa), EMTOL_RS09700 (WP_041694042.1, 283 aa), EMTOL_RS11180 (WP_015029396.1, 305 aa), EMTOL_RS11195 (WP_015029399.1, 279 aa), EMTOL_RS11985 (WP_015029555.1, 268 aa), EMTOL_RS17575 (WP_015030665.1, 301 aa), EMTOL_RS17630 (WP_015030677.1, 264 aa)
- MenE/FadK, O-succinylbenzoic acid-CoA ligase (COG0318; EC 6.2.1.26): EMTOL_RS01405 (WP_015027475.1, 495 aa), EMTOL_RS06315 (WP_015028438.1, 597 aa), EMTOL_RS07900 (WP_015028751.1, 569 aa), EMTOL_RS08955 (WP_015028955.1, 511 aa), EMTOL_RS11190 (WP_015029398.1, 504 aa), EMTOL_RS18330 (WP_015030818.1, 377 aa)
- MenB, 1,4-dihydroxy-2-naphthoyl-CoA synthase (COG0447; EC 4.1.3.36): EMTOL_RS05930 (WP_015028363.1, 280 aa)
- FadM, 1,4-dihydroxy-2-naphthoyl-CoA hydrolase (COG0824; EC 3.1.2.28): EMTOL_RS10025 (WP_015029168.1, 131 aa), EMTOL_RS13095 (WP_015029774.1, 134 aa), EMTOL_RS15515 (WP_015030255.1, 147 aa)
- MenA, 1,4-dihydroxy-2-naphthoate polyprenyltransferase (COG1575; EC 2.5.1.74): EMTOL_RS08570 (WP_015028884.1, 281 aa), EMTOL_RS15865 (WP_015030325.1, 293 aa)
- Add, 6-amino-6-deoxyfutalosine deaminase (COG1816; EC 3.5.4.40): EMTOL_RS02330 (WP_015027652.1, 335 aa)
- MtnN, Futalosine hydrolase (COG0775; EC 3.2.2.26): EMTOL_RS03210 (WP_015027829.1, 264 aa), EMTOL_RS14925 (WP_015030143.1, 257 aa)
Not found in this genome: MenC (COG1441), MqnA (COG1427), MqnD (COG2107)
